A KEGG organism pathway
Organism: Nanorana parkeri (Xizang Plateau frog) (Eukaryotes > Animals > Amphibians > Anura)
Derived from the reference map by orthology, which does not show that the pathway is active here.

Reactions:
- (Glc)3 (GlcNAc)2 (Man)9 (PP-Dol)1 + Protein asparagine => Dolichyl diphosphate + (Glc)3 (GlcNAc)2 (Man)9 (Asn)1. Protein asparagine + G00008 <=> Dolichyl diphosphate + G00009 (R05976, EC 2.4.99.18). Catalysed by dolichyl-diphosphooligosaccharide---protein glycosyltransferase subunit 4: OST4 (108803223); dolichyl-diphosphooligosaccharide---protein glycosyltransferase: STT3A (108783837), STT3B (108792879); dolichyl-diphosphooligosaccharide---protein glycosyltransferase subunit 1 (ribophorin I): RPN1 (108784981); dolichyl-diphosphooligosaccharide---protein glycosyltransferase subunit 2 (ribophorin II): RPN2 (108787985); dolichyl-diphosphooligosaccharide---protein glycosyltransferase subunit DAD1/OST2: DAD1 (108788449); dolichyl-diphosphooligosaccharide---protein glycosyltransferase subunit DDOST/WBP1: DDOST (108803019); dolichyl-diphosphooligosaccharide---protein glycosyltransferase subunit MAGT1/TUSC3: TUSC3 (108794123); oligosaccharyltransferase complex subunit OSTC: OSTC (108798175); transmembrane protein 258: TMEM258 (108794180); dolichyl-diphosphooligosaccharide--protein glycosyltransferase subunit KCP2: KRTCAP2 (108794766).
- (GlcNAc)2 (Man)9 (Asn)1 => (GlcNAc)2 (Man)8 (Asn)1. H2O + G00011 <=> D-Mannose + G10694 (R06722, EC 3.2.1.209). Catalysed by endoplasmic reticulum Man9GlcNAc2 1,2-alpha-mannosidase: MAN1B1 (108797130).
- (GlcNAc)2 (Man)8 (Asn)1 => (GlcNAc)2 (Man)5 (Asn)1. G10694 + 3 H2O <=> G00012 + 3 D-Mannose (R12479, EC 3.2.1.113). Catalysed by mannosyl-oligosaccharide alpha-1,2-mannosidase: MAN1C1 (108788290), MAN1A1 (108792840), MAN1A2 (108797861).
- (GlcNAc)2 (Man)5 (Asn)1 => (GlcNAc)3 (Man)5 (Asn)1. UDP-N-acetyl-D-glucosamine + G00012 <=> UDP + G00013 (R05983, EC 2.4.1.101). Catalysed by alpha-1,3-mannosyl-glycoprotein beta-1,2-N-acetylglucosaminyltransferase: MGAT1 (108793226).
- (GlcNAc)3 (Man)5 (Asn)1 => (GlcNAc)3 (Man)3 (Asn)1. G00013 + 2 H2O <=> G00014 + 2 alpha-D-Mannose (R05984, EC 3.2.1.114). Catalysed by alpha-mannosidase II: MAN2A1 (108789334), MAN2A2 (108798147).
- (GlcNAc)3 (Man)3 (Asn)1 => (GlcNAc)4 (Man)3 (Asn)1. UDP-N-acetyl-D-glucosamine + G00014 <=> UDP + G00015 (R05985, EC 2.4.1.143). Catalysed by alpha-1,6-mannosyl-glycoprotein beta-1,2-N-acetylglucosaminyltransferase: MGAT2 (108786864), 108800163.
- (GlcNAc)4 (Man)3 (Asn)1 => Core fucose. GDP-L-fucose + G00015 <=> GDP + Core fucose (R05988, EC 2.4.1.68). Catalysed by glycoprotein 6-alpha-L-fucosyltransferase: 108801723, FUT8 (108801942).
- Core fucose => (Gal)2 (GlcNAc)4 (LFuc)1 (Man)3 (Asn)1. 2 UDP-D-galactose + Core fucose <=> 2 UDP + G00017 (R05989, EC 2.4.1.38). Catalysed by beta-1,4-galactosyltransferase 1: 108788802, 108792261; beta-1,4-galactosyltransferase 2: 108802209; beta-1,4-galactosyltransferase 3: 108797172.
- (GlcNAc)3 (Man)3 (Asn)1 => (GlcNAc)3 (LFuc)1 (Man)3 (Asn)1. GDP-L-fucose + G00014 <=> GDP + G10770 (R09319, EC 2.4.1.68). Catalysed by glycoprotein 6-alpha-L-fucosyltransferase: 108801723, FUT8.
- (Gal)1 (GlcNAc)3 (LFuc)1 (Man)3 (Asn)1 => (Gal)1 (GlcNAc)2 (LFuc)1 (Man)3 (Asn)1. G13057 + H2O <=> N-Acetyl-D-glucosamine + G13058 (R09323, EC 3.2.1.52). Catalysed by hexosaminidase: 108791041, HEXD (108795678).
- UDP-N-acetyl-D-glucosamine + N-Acetyl-D-glucosaminyldiphosphodolichol <=> UDP + N,N'-Chitobiosyldiphosphodolichol (R05970, EC 2.4.1.141). Catalysed by beta-1,4-N-acetylglucosaminyltransferase: 108794566; beta-1,4-N-acetylglucosaminyltransferase: ALG14 (108791805).
- GDP-D-mannose + N,N'-Chitobiosyldiphosphodolichol <=> GDP + G00003 (R05972, EC 2.4.1.142). Catalysed by beta-1,4-mannosyltransferase: ALG1 (108802292).
- GDP-D-mannose + G00003 <=> GDP + G00004 (R05973, EC 2.4.1.132). Catalysed by alpha-1,3/alpha-1,6-mannosyltransferase: ALG2 (108797276).
- UDP-N-acetyl-D-glucosamine + G00015 <=> UDP + G00020 (R05987, EC 2.4.1.145). Catalysed by alpha-1,3-mannosylglycoprotein beta-1,4-N-acetylglucosaminyltransferase A/B: MGAT4B (108785382), MGAT4A (108792276), MGAT4D (108792605).
- G00005 + GDP-D-mannose <=> G10526 + GDP (R06127, EC 2.4.1.131). Catalysed by alpha-1,2-mannosyltransferase: ALG11 (108787024).
- G10526 + GDP-D-mannose <=> G00006 + GDP (R06128, EC 2.4.1.131). Catalysed by alpha-1,2-mannosyltransferase: ALG11.
- GDP-D-mannose + G00004 <=> GDP + G00005 (R06238, EC 2.4.1.257). Catalysed by alpha-1,3/alpha-1,6-mannosyltransferase: ALG2.
- Dolichyl phosphate D-mannose + G00006 <=> Dolichyl phosphate + G10595 (R06258, EC 2.4.1.258). Catalysed by alpha-1,3-mannosyltransferase: ALG3 (108804700).
- Dolichyl phosphate D-mannose + G10596 <=> Dolichyl phosphate + G10597 (R06260, EC 2.4.1.260). Catalysed by alpha-1,6-mannosyltransferase: ALG12 (108796727).
- Dolichyl phosphate D-mannose + G10597 <=> Dolichyl phosphate + G00007 (R06261, EC 2.4.1.261). Catalysed by alpha-1,2-mannosyltransferase: ALG9 (108793088).

Interactions and regulation (reference wiring, genes placed by orthology):
- Key: -> activation, -| inhibition, => induced expression, =| repressed expression, --- binding, -+- dissociation, ..> indirect effect, -/- lost interaction, ... state change.
- MAN1B1 is linked to MAN1C1/MAN1A1/MAN1A2 (relation type not given)
- MAN1C1/MAN1A1/MAN1A2 is linked to MGAT1 (relation type not given)
- MGAT1 is linked to MAN2A1/MAN2A2 (relation type not given)
- MAN2A1/MAN2A2 is linked to MGAT2/108800163 [MGAT2] (relation type not given)

Other genes on the map:
- ST3GAL3 (108789048): N-acetyllactosaminide alpha-2,3-sialyltransferase (sialyltransferase 6) [K00781; EC 2.4.3.6]
- B4GALNT4 (108791998): beta-1,4-N-acetylgalactosaminyltransferase 4 [K09657; EC 2.4.1.244]
- CHST8 (108792181): carbohydrate 4-sulfotransferase 8 [K09672; EC 2.8.2.-]
- 108790532: carbohydrate 4-sulfotransferase 9 [K09673; EC 2.8.2.-]
- HEXB (108802148): beta-hexosaminidase subunit beta [K12373; EC 3.2.1.52]
- 108785666: alpha-1,3-mannosylglycoprotein beta-1,4-N-acetylglucosaminyltransferase C [K13748; EC 2.4.1.201, 2.4.1.145]
- MGAT4C (108792416): alpha-1,3-mannosylglycoprotein beta-1,4-N-acetylglucosaminyltransferase C [K13748; EC 2.4.1.201, 2.4.1.145]

Name of this pathway: Various types of N-glycan biosynthesis - Nanorana parkeri (Xizang Plateau frog)
KEGG pathway npr00513
Class: Metabolism > Glycan biosynthesis and metabolism

Modules complete in this genome:
- N-glycosylation by oligosaccharyltransferase (M00072)
